Organism: Guyparkeria halophila. Proteins placed by automatic annotation (unreviewed entries).

Sub-pathway: L-threonine from L-aspartate
Step 1 of 5: aspartate kinase (EC 2.7.2.4). Genes: GM160_10025 (A0A6I6D4J1)
  L-aspartate + ATP = 4-phospho-L-aspartate + ADP [RHEA:23776]
Step 2 of 5: aspartate-semialdehyde dehydrogenase (EC 1.2.1.11). Genes: asd (GM160_06130, A0A6I6D0S8)
  L-aspartate 4-semialdehyde + phosphate + NADP(+) = 4-phospho-L-aspartate + NADPH + H(+) [RHEA:24284]
Step 3 of 5: homoserine dehydrogenase (EC 1.1.1.3). Genes: GM160_08745 (A0A6I6D7X5)
  L-homoserine + NAD(+) = L-aspartate 4-semialdehyde + NADH + H(+) [RHEA:15757]
Step 4 of 5: homoserine kinase (EC 2.7.1.39). Genes: thrB (GM160_05255, A0A6I6D4R4)
  L-homoserine + ATP = O-phospho-L-homoserine + ADP + H(+) [RHEA:13985]
Step 5 of 5: threonine synthase (EC 4.2.3.1). Genes: GM160_08880 (A0A6I6D4Q9)
  O-phospho-L-homoserine + H2O = L-threonine + phosphate [RHEA:10840]

Pathway: L-threonine biosynthesis (amino-acid biosynthesis) in Guyparkeria halophila.
